Organism: Buchnera aphidicola (Brachycaudus cardui). Proteins placed by automatic annotation (unreviewed entries).

Sub-pathway: L-serine from 3-phospho-D-glycerate
Step 2 of 3: phosphoserine transaminase (EC 2.6.1.52). Genes: serC (D9V67_01595, A0A4D6XXB0)
  O-phospho-L-serine + 2-oxoglutarate = 3-phosphooxypyruvate + L-glutamate [RHEA:14329]
  4-(phosphooxy)-L-threonine + 2-oxoglutarate = (R)-3-hydroxy-2-oxo-4-phosphooxybutanoate + L-glutamate [RHEA:16573]

Pathway: L-serine biosynthesis (amino-acid biosynthesis) in Buchnera aphidicola (Brachycaudus cardui).
